A KEGG organism pathway
Organism: Streptomyces ficellus (Prokaryotes > Bacteria > Actinomycetota > Streptomyces)
Projected from a reference pathway through KEGG orthologs, so not all of it need apply to this organism.

## Reactions
- Homogentisate => 4-Maleylacetoacetate. Homogentisate + Oxygen <=> 4-Maleylacetoacetate (R02519, EC 1.13.11.5). Catalysed by homogentisate 1,2-dioxygenase: hmgA (EIZ62_26600).
- 4-Fumarylacetoacetate => Fumarate + Acetoacetate. Acetoacetate + Fumarate <=> 4-Fumarylacetoacetate + H2O (R01364, EC 3.7.1.2). Catalysed by fumarylacetoacetase: fahA (EIZ62_13390).
- Acrylamide => Acrylic acid. Acrylic acid + Ammonia <=> Acrylamide + H2O (R05551, EC 3.5.1.4). Catalysed by amidase: EIZ62_29840.
- 2-Phenylacetamide => Phenylacetic acid. 2-Phenylacetamide + H2O <=> Phenylacetic acid + Ammonia (R02540, EC 3.5.1.4). Catalysed by amidase: EIZ62_29840.

The pathway described above: Styrene degradation - Streptomyces ficellus
KEGG pathway sfic00643
Class: Metabolism > Xenobiotics biodegradation and metabolism
